DUMP biosynthesis in Ampelomyces quisqualis

Class: Pyrimidine metabolism. Proteins placed by automatic annotation (unreviewed entries).

Sub-pathway: dUMP from dCTP (dUTP route)
Step 2 of 2: dUTP diphosphatase (EC 3.6.1.23). Genes: BDU57DRAFT_524231 (A0A6A5Q853)
  dUTP + H2O = dUMP + diphosphate + H(+) [RHEA:10248]
